Protein lipoylation via endogenous pathway in Gammaproteobacteria bacterium LSUCC0057

Class: Protein modification. Proteins placed by automatic annotation (unreviewed entries).

Sub-pathway: protein N(6)-(lipoyl)lysine from octanoyl-[acyl-carrier-protein]
Step 1 of 2: lipoyl(octanoyl) transferase (EC 2.3.1.181). Genes: lipB (E3W66_08025, A0A4Y8UI72)
  octanoyl-[ACP] + L-lysyl-[protein] = N(6)-octanoyl-L-lysyl-[protein] + holo-[ACP] + H(+) [RHEA:17665]
Step 2 of 2: lipoyl synthase (EC 2.8.1.8). Genes: lipA (E3W66_08020, A0A4Y8UG94)
  [[Fe-S] cluster scaffold protein carrying a second [4Fe-4S](2+) cluster] + N(6)-octanoyl-L-lysyl-[protein] + 2 oxidized [2Fe-2S]-[ferredoxin] + 2 S-adenosyl-L-methionine + 4 H(+) = [[Fe-S] cluster scaffold protein] + N(6)-[(R)-dihydrolipoyl]-L-lysyl-[protein] + 4 Fe(3+) + 2 hydrogen sulfide + 2 5'-deoxyadenosine + 2 L-methionine + 2 reduced [2Fe-2S]-[ferredoxin] [RHEA:16585]
